IMP biosynthesis via de novo pathway in Aliarcobacter butzleri RM4018

Class: Purine metabolism. Proteins placed by automatic annotation (unreviewed entries).

Sub-pathway: IMP from 5-formamido-1-(5-phospho-D-ribosyl)imidazole-4-carboxamide
Step 1 of 1: IMP cyclohydrolase (EC 3.5.4.10); phosphoribosylaminoimidazolecarboxamide formyltransferase (EC 2.1.2.3). Genes: purH (Abu_1638, A8EVB2)
  IMP + H2O = 5-formamido-1-(5-phospho-D-ribosyl)imidazole-4-carboxamide [RHEA:18445]
  (6R)-10-formyltetrahydrofolate + 5-amino-1-(5-phospho-beta-D-ribosyl)imidazole-4-carboxamide = 5-formamido-1-(5-phospho-D-ribosyl)imidazole-4-carboxamide + (6S)-5,6,7,8-tetrahydrofolate [RHEA:22192]

Sub-pathway: N(1)-(5-phospho-D-ribosyl)glycinamide from 5-phospho-alpha-D-ribose 1-diphosphate
Step 1 of 2: amidophosphoribosyltransferase (EC 2.4.2.14). Genes: purF (Abu_2088, A8EWI2)
  5-phospho-beta-D-ribosylamine + L-glutamate + diphosphate = 5-phospho-alpha-D-ribose 1-diphosphate + L-glutamine + H2O [RHEA:14905]
Step 2 of 2: phosphoribosylamine--glycine ligase (EC 6.3.4.13). Genes: purD (Abu_1179, A8EU15)
  5-phospho-beta-D-ribosylamine + glycine + ATP = N(1)-(5-phospho-beta-D-ribosyl)glycinamide + ADP + phosphate + H(+) [RHEA:17453]

Sub-pathway: N(2)-formyl-N(1)-(5-phospho-D-ribosyl)glycinamide from N(1)-(5-phospho-D-ribosyl)glycinamide (10-formyl THF route)
Step 1 of 1: phosphoribosylglycinamide formyltransferase 1 (EC 2.1.2.2). Genes: purN (Abu_2334, A8EX69)
  N(1)-(5-phospho-beta-D-ribosyl)glycinamide + (6R)-10-formyltetrahydrofolate = N(2)-formyl-N(1)-(5-phospho-beta-D-ribosyl)glycinamide + (6S)-5,6,7,8-tetrahydrofolate + H(+) [RHEA:15053]

Sub-pathway: N(2)-formyl-N(1)-(5-phospho-D-ribosyl)glycinamide from N(1)-(5-phospho-D-ribosyl)glycinamide (formate route)
Step 1 of 1: phosphoribosylglycinamide formyltransferase 2 (EC 6.3.1.21). Genes: purT (Abu_0145, A8ER56)
  N(1)-(5-phospho-beta-D-ribosyl)glycinamide + formate + ATP = N(2)-formyl-N(1)-(5-phospho-beta-D-ribosyl)glycinamide + ADP + phosphate + H(+) [RHEA:24829]

Sub-pathway: 5-amino-1-(5-phospho-D-ribosyl)imidazole from N(2)-formyl-N(1)-(5-phospho-D-ribosyl)glycinamide
Step 1 of 2: phosphoribosylformylglycinamidine synthase (EC 6.3.5.3). Genes: purL (Abu_1639, A8EVB3), purS (Abu_2122, A8EWL3)
  N(2)-formyl-N(1)-(5-phospho-beta-D-ribosyl)glycinamide + L-glutamine + ATP + H2O = 2-formamido-N(1)-(5-O-phospho-beta-D-ribosyl)acetamidine + L-glutamate + ADP + phosphate + H(+) [RHEA:17129]
Step 1 of 2: phosphoribosylformylglycinamidine synthase (EC 6.3.5.3); glutaminase (EC 3.5.1.2). Genes: purQ (Abu_2123, A8EWL4)
  N(2)-formyl-N(1)-(5-phospho-beta-D-ribosyl)glycinamide + L-glutamine + ATP + H2O = 2-formamido-N(1)-(5-O-phospho-beta-D-ribosyl)acetamidine + L-glutamate + ADP + phosphate + H(+) [RHEA:17129]
  L-glutamine + H2O = L-glutamate + NH4(+) [RHEA:15889]
Step 2 of 2: phosphoribosylformylglycinamidine cyclo-ligase (EC 6.3.3.1). Genes: purM (Abu_0141, A8ER52)
  2-formamido-N(1)-(5-O-phospho-beta-D-ribosyl)acetamidine + ATP = 5-amino-1-(5-phospho-beta-D-ribosyl)imidazole + ADP + phosphate + H(+) [RHEA:23032]

Sub-pathway: 5-amino-1-(5-phospho-D-ribosyl)imidazole-4-carboxylate from 5-amino-1-(5-phospho-D-ribosyl)imidazole (N5-CAIR route)
Step 2 of 2: 5-(carboxyamino)imidazole ribonucleotide mutase (EC 5.4.99.18). Genes: purE (Abu_1981, A8EW80)
  5-carboxyamino-1-(5-phospho-D-ribosyl)imidazole + H(+) = 5-amino-1-(5-phospho-D-ribosyl)imidazole-4-carboxylate [RHEA:13193]

Sub-pathway: 5-amino-1-(5-phospho-D-ribosyl)imidazole-4-carboxamide from 5-amino-1-(5-phospho-D-ribosyl)imidazole-4-carboxylate
Step 1 of 2: phosphoribosylaminoimidazolesuccinocarboxamide synthase (EC 6.3.2.6). Genes: purC (Abu_2121, A8EWL2)
  5-amino-1-(5-phospho-D-ribosyl)imidazole-4-carboxylate + L-aspartate + ATP = (2S)-2-[5-amino-1-(5-phospho-beta-D-ribosyl)imidazole-4-carboxamido]succinate + ADP + phosphate + 2 H(+) [RHEA:22628]
Step 2 of 2: adenylosuccinate lyase (EC 4.3.2.2). Genes: purB (Abu_0019, A8EQU8)
  N(6)-(1,2-dicarboxyethyl)-AMP = fumarate + AMP [RHEA:16853]
  (2S)-2-[5-amino-1-(5-phospho-beta-D-ribosyl)imidazole-4-carboxamido]succinate = 5-amino-1-(5-phospho-beta-D-ribosyl)imidazole-4-carboxamide + fumarate [RHEA:23920]

Sub-pathway: formate from 10-formyl-5,6,7,8-tetrahydrofolate
Step 1 of 1: formyltetrahydrofolate deformylase (EC 3.5.1.10). Genes: purU (Abu_1077, A8ETR3)
  (6R)-10-formyltetrahydrofolate + H2O = (6S)-5,6,7,8-tetrahydrofolate + formate + H(+) [RHEA:19833]
